L-arginine biosynthesis in Terriglobus albidus

Class: Amino-acid biosynthesis. Proteins placed by automatic annotation (unreviewed entries).

Sub-pathway: N(2)-acetyl-L-ornithine from L-glutamate
Step 1 of 4: amino-acid N-acetyltransferase (EC 2.3.1.1); glutamate N-acetyltransferase (EC 2.3.1.35). Genes: argJ (FTW19_16905, A0A5B9EGR3)
  L-glutamate + acetyl-CoA = N-acetyl-L-glutamate + CoA + H(+) [RHEA:24292]
  N(2)-acetyl-L-ornithine + L-glutamate = N-acetyl-L-glutamate + L-ornithine [RHEA:15349]
Step 2 of 4: acetylglutamate kinase (EC 2.7.2.8). Genes: argB (FTW19_14150, A0A5B9EB84)
  N-acetyl-L-glutamate + ATP = N-acetyl-L-glutamyl 5-phosphate + ADP [RHEA:14629]
Step 3 of 4: N-acetyl-gamma-glutamyl-phosphate reductase (EC 1.2.1.38). Genes: argC (FTW19_14155, A0A5B9EE28)
  N-acetyl-L-glutamate 5-semialdehyde + phosphate + NADP(+) = N-acetyl-L-glutamyl 5-phosphate + NADPH + H(+) [RHEA:21588]
Step 4 of 4: acetylornithine transaminase (EC 2.6.1.11). Genes: argD (FTW19_14145, A0A5B9EA56)
  N(2)-acetyl-L-ornithine + 2-oxoglutarate = N-acetyl-L-glutamate 5-semialdehyde + L-glutamate [RHEA:18049]

Sub-pathway: carbamoyl phosphate from bicarbonate
Step 1 of 1: carbamoyl-phosphate synthase (glutamine-hydrolyzing) (EC 6.3.5.5). Genes: carA (FTW19_14710, A0A5B9EDG2)
  hydrogencarbonate + L-glutamine + 2 ATP + H2O = carbamoyl phosphate + L-glutamate + 2 ADP + phosphate + 2 H(+) [RHEA:18633]
  L-glutamine + H2O = L-glutamate + NH4(+) [RHEA:15889]
Step 1 of 1: carbamoyl-phosphate synthase (glutamine-hydrolyzing) (EC 6.3.5.5); carbamoyl-phosphate synthase (ammonia) (EC 6.3.4.16). Genes: carB (FTW19_14720, A0A5B9EFL7)
  hydrogencarbonate + L-glutamine + 2 ATP + H2O = carbamoyl phosphate + L-glutamate + 2 ADP + phosphate + 2 H(+) [RHEA:18633]
  hydrogencarbonate + NH4(+) + 2 ATP = carbamoyl phosphate + 2 ADP + phosphate + 2 H(+) [RHEA:18029]

Sub-pathway: L-arginine from L-ornithine and carbamoyl phosphate
Step 2 of 3: argininosuccinate synthase (EC 6.3.4.5). Genes: argG (FTW19_23495, A0A5B9EJU8)
  L-citrulline + L-aspartate + ATP = 2-(N(omega)-L-arginino)succinate + AMP + diphosphate + H(+) [RHEA:10932]
Step 3 of 3: argininosuccinate lyase (EC 4.3.2.1). Genes: argH (FTW19_11935, A0A5B9EEC9), argH (FTW19_14135, A0A5B9EGL1)
  2-(N(omega)-L-arginino)succinate = fumarate + L-arginine [RHEA:24020]

Not placed at a step:
Other members. Genes: argR (FTW19_14160, A0A5B9EF29)
